# External stimuli response > pathogen > effector-triggered immunity (ETI) network > TNL-mediated effector-triggered immunity > regulatory protein (NRG)

Organism: Trochodendron aralioides
Source: MapMan bin assignment (PLAZA 5.0)

Genes assigned to this bin (1):
- TAR381G0813

Identifier: 26.9.2.1.3
Parent bin: External stimuli response > pathogen > effector-triggered immunity (ETI) network > TNL-mediated effector-triggered immunity
